Organism: Pseudomonas taiwanensis. Proteins placed by automatic annotation (unreviewed entries).

Sub-pathway: 5-oxo-4,5-dihydro-2-furylacetate from catechol
Step 1 of 3: catechol 1,2-dioxygenase (EC 1.13.11.1). Genes: catA (ICN73_19805, A0A7L9GCF9), catA (ICN73_22390, A0A7L9GDR8)
  catechol + O2 = cis,cis-muconate + 2 H(+) [RHEA:23852]
Step 3 of 3: muconolactone Delta-isomerase (EC 5.3.3.4). Genes: catC (ICN73_22395, A0A7L9GDW9)
  (S)-muconolactone = (4,5-dihydro-5-oxofuran-2-yl)-acetate [RHEA:12348]

Sub-pathway: acetyl-CoA and succinyl-CoA from 3-oxoadipate
Step 1 of 2: 3-oxoadipate CoA-transferase (EC 2.8.3.6). Genes: ICN73_20030 (A0A7L9GCI9), ICN73_20025 (A0A7L9GCS8), ICN73_23310 (A0A7L9GE65), ICN73_23305 (A0A7L9GEF4)
  3-oxoadipate + succinyl-CoA = 3-oxoadipyl-CoA + succinate [RHEA:12048]

Pathway: beta-ketoadipate pathway (aromatic compound metabolism) in Pseudomonas taiwanensis.
